# Vesicle trafficking > post-Golgi trafficking

Organism: Magnolia biondii
Source: MapMan bin assignment (PLAZA 5.0)

Vesicle trafficking > post-Golgi trafficking > clathrin coated vesicle (CCV) machinery (59):
- MBI01_g06521_MAGBIO
- MBI01_g24453_MAGBIO
- MBI01_g39826_MAGBIO
- MBI02_g32609_MAGBIO
- MBI03_g00427_MAGBIO
- MBI03_g05135_MAGBIO
- MBI03_g13495_MAGBIO
- MBI03_g21265_MAGBIO
- MBI03_g24045_MAGBIO
- MBI03_g33919_MAGBIO
- MBI03_g37601_MAGBIO
- MBI03_g42362_MAGBIO
- MBI03_g48196_MAGBIO
- MBI04_g06989_MAGBIO
- MBI04_g07835_MAGBIO
- MBI04_g19387_MAGBIO
- MBI04_g22940_MAGBIO
- MBI04_g27074_MAGBIO
- MBI05_g14363_MAGBIO
- MBI05_g15362_MAGBIO
- MBI05_g31453_MAGBIO
- MBI05_g33293_MAGBIO
- MBI05_g34491_MAGBIO
- MBI06_g07368_MAGBIO
- MBI06_g25995_MAGBIO
- MBI06_g26876_MAGBIO
- MBI06_g29667_MAGBIO
- MBI06_g35203_MAGBIO
- MBI07_g10943_MAGBIO
- MBI07_g11499_MAGBIO
- MBI07_g15664_MAGBIO
- MBI07_g21076_MAGBIO
- MBI08_g37961_MAGBIO
- MBI10_g00761_MAGBIO
- MBI10_g06732_MAGBIO
- MBI10_g48086_MAGBIO
- MBI10_g48303_MAGBIO
- MBI11_g15863_MAGBIO
- MBI14_g17367_MAGBIO
- MBI14_g32940_MAGBIO
- MBI14_g37190_MAGBIO
- MBI14_g45259_MAGBIO
- MBI15_g28802_MAGBIO
- MBI15_g33261_MAGBIO
- MBI16_g05836_MAGBIO
- MBI16_g08806_MAGBIO
- MBI16_g23851_MAGBIO
- MBI16_g28239_MAGBIO
- MBI16_g33214_MAGBIO
- MBI16_g35931_MAGBIO
- MBI16_g43107_MAGBIO
- MBI18_g04576_MAGBIO
- MBI18_g11222_MAGBIO
- MBI19_g15847_MAGBIO
- MBI19_g21089_MAGBIO
- MBI19_g26589_MAGBIO
- MBI19_g32687_MAGBIO
- MBI19_g42368_MAGBIO
- MBI19_g47550_MAGBIO

Vesicle trafficking > post-Golgi trafficking > coat protein recruiting (14):
MBI01_g11792_MAGBIO, MBI01_g28405_MAGBIO, MBI02_g20988_MAGBIO, MBI02_g35912_MAGBIO, MBI04_g32242_MAGBIO, MBI05_g03446_MAGBIO, MBI05_g10362_MAGBIO, MBI06_g28667_MAGBIO, MBI07_g07337_MAGBIO, MBI11_g24965_MAGBIO, MBI13_g05971_MAGBIO, MBI14_g24318_MAGBIO, MBI14_g37768_MAGBIO, MBI18_g11290_MAGBIO

Vesicle trafficking > post-Golgi trafficking > vacuolar protein sorting (7):
- MBI01_g39979_MAGBIO
- MBI04_g19162_MAGBIO
- MBI15_g01606_MAGBIO
- MBI15_g36473_MAGBIO
- MBI16_g35585_MAGBIO
- MBI16_g36557_MAGBIO
- MBI18_g32819_MAGBIO

Vesicle trafficking > post-Golgi trafficking > vesicle tethering (96):
- MBI18_g28220_MAGBIO
- MBI19_g33779_MAGBIO
- MBI01_g28039_MAGBIO
- MBI15_g35996_MAGBIO
- MBI07_g05956_MAGBIO
- MBI16_g12477_MAGBIO
- MBI06_g27442_MAGBIO
- MBI19_g43313_MAGBIO
- MBI03_g42545_MAGBIO
- MBI07_g05961_MAGBIO
- MBI10_g16336_MAGBIO
- MBI02_g22345_MAGBIO
- MBI11_g00106_MAGBIO
- MBI11_g02049_MAGBIO
- MBI06_g06681_MAGBIO
- MBI05_g19350_MAGBIO
- MBI12_g11801_MAGBIO
- MBI05_g43629_MAGBIO
- MBI16_g23303_MAGBIO
- MBI04_g07836_MAGBIO
- MBI04_g22015_MAGBIO
- MBI09_g03016_MAGBIO
- MBI19_g08087_MAGBIO
- MBI15_g32305_MAGBIO
- MBI01_g01364_MAGBIO
- MBI02_g25460_MAGBIO
- MBI07_g06442_MAGBIO
- MBI02_g13236_MAGBIO
- MBI10_g21107_MAGBIO
- MBI16_g38904_MAGBIO
- MBI05_g02665_MAGBIO
- MBI04_g47791_MAGBIO
- MBI14_g00956_MAGBIO
- MBI17_g39912_MAGBIO
- MBI02_g12519_MAGBIO
- MBI07_g31091_MAGBIO
- MBI08_g22599_MAGBIO
- MBI07_g11484_MAGBIO
- MBI11_g37084_MAGBIO
- MBI13_g40628_MAGBIO
- MBI18_g10967_MAGBIO
- MBI04_g13845_MAGBIO
- MBI06_g16051_MAGBIO
- MBI01_g46399_MAGBIO
- MBI11_g23943_MAGBIO
- MBI03_g14518_MAGBIO
- MBI07_g09566_MAGBIO
- MBI07_g11740_MAGBIO
- MBI02_g23960_MAGBIO
- MBI10_g02225_MAGBIO
- MBI06_g18687_MAGBIO
- MBI16_g41537_MAGBIO
- MBI04_g39239_MAGBIO
- MBI10_g03027_MAGBIO
- MBI03_g11133_MAGBIO
- MBI17_g03748_MAGBIO
- MBI14_g09009_MAGBIO
- MBI02_g15890_MAGBIO
- MBI05_g11988_MAGBIO
- MBI11_g07437_MAGBIO
- MBI16_g38906_MAGBIO
- MBI16_g05838_MAGBIO
- MBI04_g31209_MAGBIO
- MBI14_g14542_MAGBIO
- MBI10_g05864_MAGBIO
- MBI07_g30871_MAGBIO
- MBI18_g10195_MAGBIO
- MBI15_g38436_MAGBIO
- MBI14_g02874_MAGBIO
- MBI01_g29000_MAGBIO
- MBI14_g36922_MAGBIO
- MBI13_g01740_MAGBIO
- MBI16_g27586_MAGBIO
- MBI01_g35400_MAGBIO
- MBI07_g22518_MAGBIO
- MBI07_g19431_MAGBIO
- MBI15_g00077_MAGBIO
- MBI07_g02901_MAGBIO
- MBI01_g31987_MAGBIO
- MBI12_g17551_MAGBIO
- MBI16_g36319_MAGBIO
- MBI04_g06216_MAGBIO
- MBI12_g13708_MAGBIO
- MBI12_g30398_MAGBIO
- MBI02_g27967_MAGBIO
- MBI03_g39997_MAGBIO
- MBI06_g46881_MAGBIO
- MBI16_g12449_MAGBIO
- MBI13_g10043_MAGBIO
- MBI02_g08717_MAGBIO
- MBI04_g47407_MAGBIO
- MBI05_g08786_MAGBIO
- MBI04_g22923_MAGBIO
- MBI15_g34592_MAGBIO
- MBI17_g21891_MAGBIO
- MBI04_g33417_MAGBIO

Vesicle trafficking > post-Golgi trafficking > target membrane fusion (68):
- MBI11_g07422_MAGBIO
- MBI04_g25317_MAGBIO
- MBI11_g09990_MAGBIO
- MBI04_g20760_MAGBIO
- MBI18_g25815_MAGBIO
- MBI07_g30175_MAGBIO
- MBI17_g17501_MAGBIO
- MBI02_g02729_MAGBIO
- MBI06_g10865_MAGBIO
- MBI02_g28337_MAGBIO
- MBI18_g09840_MAGBIO
- MBI07_g11493_MAGBIO
- MBI18_g03876_MAGBIO
- MBI10_g21034_MAGBIO
- MBI18_g09838_MAGBIO
- MBI02_g23405_MAGBIO
- MBI03_g40961_MAGBIO
- MBI13_g44210_MAGBIO
- MBI17_g08329_MAGBIO
- MBI08_g12259_MAGBIO
- MBI07_g37203_MAGBIO
- MBI04_g20747_MAGBIO
- MBI18_g32051_MAGBIO
- MBI15_g16214_MAGBIO
- MBI11_g15514_MAGBIO
- MBI14_g09424_MAGBIO
- MBI18_g14087_MAGBIO
- MBI07_g40164_MAGBIO
- MBI06_g18789_MAGBIO
- MBI15_g02239_MAGBIO
- MBI17_g38208_MAGBIO
- MBI02_g18294_MAGBIO
- MBI10_g08048_MAGBIO
- MBI07_g07340_MAGBIO
- MBI19_g14286_MAGBIO
- MBI17_g12494_MAGBIO
- MBI07_g44924_MAGBIO
- MBI01_g10037_MAGBIO
- MBI02_g10108_MAGBIO
- MBI14_g21014_MAGBIO
- MBI03_g12034_MAGBIO
- MBI18_g29068_MAGBIO
- MBI15_g45093_MAGBIO
- MBI18_g20354_MAGBIO
- MBI18_g32050_MAGBIO
- MBI18_g06640_MAGBIO
- MBI10_g33984_MAGBIO
- MBI05_g13422_MAGBIO
- MBI07_g00287_MAGBIO
- MBI18_g05908_MAGBIO
- MBI04_g25411_MAGBIO
- MBI17_g33307_MAGBIO
- MBI05_g12099_MAGBIO
- MBI06_g32150_MAGBIO
- MBI07_g32601_MAGBIO
- MBI15_g37535_MAGBIO
- MBI18_g09640_MAGBIO
- MBI16_g18216_MAGBIO
- MBI01_g32680_MAGBIO
- MBI17_g04165_MAGBIO
- MBI11_g22624_MAGBIO
- MBI10_g24224_MAGBIO
- MBI10_g16811_MAGBIO
- MBI16_g30408_MAGBIO
- MBI18_g32048_MAGBIO
- MBI11_g03704_MAGBIO
- MBI18_g28884_MAGBIO
- MBI18_g15815_MAGBIO

Identifier: 22.3
Parent bin: Vesicle trafficking
Child terms with annotated genes: Vesicle trafficking > post-Golgi trafficking > clathrin coated vesicle (CCV) machinery (59); Vesicle trafficking > post-Golgi trafficking > coat protein recruiting (14); Vesicle trafficking > post-Golgi trafficking > vacuolar protein sorting (7); Vesicle trafficking > post-Golgi trafficking > vesicle tethering (96); Vesicle trafficking > post-Golgi trafficking > target membrane fusion (68)
